# Cell cycle organisation > cell cycle control > cyclin-dependent regulation > cyclin activities > cyclin (CYL1)

Organism: Brachypodium distachyon
Source: MapMan bin assignment (PLAZA 5.0)

Genes assigned to this bin (1):
- LOC100833623 (uncharacterized LOC100833623)

Identifier: 13.1.1.1.10
Parent bin: Cell cycle organisation > cell cycle control > cyclin-dependent regulation > cyclin activities
